Coenzyme A biosynthesis in Geodermatophilus aquaeductus

Class: Cofactor biosynthesis. Proteins placed by automatic annotation (unreviewed entries).

Sub-pathway: CoA from (R)-pantothenate
Step 1 of 5: pantothenate kinase (EC 2.7.1.33). Genes: coaX (SAMN06273567_102709, A0A521CVF1), coaA (SAMN06273567_104218, A0A521E489)
  (R)-pantothenate + ATP = (R)-4'-phosphopantothenate + ADP + H(+) [RHEA:16373]
Step 3 of 5: phosphopantothenoylcysteine decarboxylase (EC 4.1.1.36); phosphopantothenate--cysteine ligase (CTP) (EC 6.3.2.5). Genes: coaBC (SAMN06273567_10392, A0A521DEN7)
  N-[(R)-4-phosphopantothenoyl]-L-cysteine + H(+) = (R)-4'-phosphopantetheine + CO2 [RHEA:16793]
  (R)-4'-phosphopantothenate + L-cysteine + CTP = N-[(R)-4-phosphopantothenoyl]-L-cysteine + CMP + diphosphate + H(+) [RHEA:19397]
Step 4 of 5: pantetheine-phosphate adenylyltransferase (EC 2.7.7.3). Genes: coaD (SAMN06273567_10579, A0A521EGN7)
  (R)-4'-phosphopantetheine + ATP + H(+) = 3'-dephospho-CoA + diphosphate [RHEA:19801]
Step 5 of 5: dephospho-CoA kinase (EC 2.7.1.24). Genes: coaE (SAMN06273567_103162, A0A521DFL7)
  3'-dephospho-CoA + ATP = ADP + CoA + H(+) [RHEA:18245]
